Phosphatidylcholine biosynthesis in Nothocercus julius

Class: Phospholipid metabolism. Proteins placed by automatic annotation (unreviewed entries).

Sub-pathway: phosphatidylcholine from phosphocholine
Step 1 of 2: choline-phosphate cytidylyltransferase (EC 2.7.7.15). Genes: Pcyt1b (NOTJUL_R00681, A0A7K7VZF7), Pcyt1a (NOTJUL_R10461, A0A7K7WDT7)
  phosphocholine + CTP + H(+) = CDP-choline + diphosphate [RHEA:18997]

Not placed at a step:
Member. Genes: Pemt (NOTJUL_R02025, A0A7K7W6K2)
  1,2-di-(9Z,12Z,15Z-octadecatrienoyl)-sn-glycero-3-phosphoethanolamine + S-adenosyl-L-methionine = 1,2-di-(9Z,12Z,15Z-octadecatrienoyl)-sn-glycero-3-phospho-N-methylethanolamine + S-adenosyl-L-homocysteine + H(+) [RHEA:70751]
  1,2-di-(9Z,12Z,15Z-octadecatrienoyl)-sn-glycero-3-phospho-N-methylethanolamine + S-adenosyl-L-methionine = 1,2-di-(9Z,12Z,15Z-octadecatrienoyl)-sn-glycero-3-phospho-N,N-dimethylethanolamine + S-adenosyl-L-homocysteine + H(+) [RHEA:70755]
  1-hexadecanoyl-2-(4Z,7Z,10Z,13Z,16Z,19Z-docosahexaenoyl)-sn-glycero-3-phospho-N-methylethanolamine + S-adenosyl-L-methionine = 1-hexadecanoyl-2-(4Z,7Z,10Z,13Z,16Z,19Z-docosahexaenoyl)-sn-glycero-3-phospho-N,N-dimethylethanolamine + S-adenosyl-L-homocysteine + H(+) [RHEA:70767]
  1,2-di-(9Z-octadecenoyl)-sn-glycero-3-phosphoethanolamine + S-adenosyl-L-methionine = 1,2-di-(9Z-octadecenoyl)-sn-glycero-3-phospho-N-methylethanolamine + S-adenosyl-L-homocysteine + H(+) [RHEA:70619]
  1,2-di-(9Z-octadecenoyl)-sn-glycero-3-phospho-N-methylethanolamine + S-adenosyl-L-methionine = 1,2-di-(9Z-octadecenoyl)-sn-glycero-3-phospho-N,N-dimethylethanolamine + S-adenosyl-L-homocysteine + H(+) [RHEA:46112]
  1-hexadecanoyl-2-(4Z,7Z,10Z,13Z,16Z,19Z-docosahexaenoyl)-sn-glycero-3-phospho-N,N-dimethylethanolamine + S-adenosyl-L-methionine = 1-hexadecanoyl-2-(4Z,7Z,10Z,13Z,16Z,19Z-docosahexaenoyl)-sn-glycero-3-phosphocholine + S-adenosyl-L-homocysteine + H(+) [RHEA:70771]
  1,2-di-(9Z,12Z,15Z-octadecatrienoyl)-sn-glycero-3-phospho-N,N-dimethylethanolamine + S-adenosyl-L-methionine = 1,2-di-(9Z,12Z,15Z-octadecatrienoyl)-sn-glycero-3-phosphocholine + S-adenosyl-L-homocysteine + H(+) [RHEA:70759]
  1,2-di-(9Z,12Z-octadecadienoyl)-sn-glycero-3-phospho-N-methylethanolamine + S-adenosyl-L-methionine = 1,2-di-(9Z,12Z-octadecadienoyl)-sn-glycero-3-phospho-N,N-dimethylethanolamine + S-adenosyl-L-homocysteine + H(+) [RHEA:70743]
  1,2-di-(9Z,12Z-octadecadienoyl)-sn-glycero-3-phospho-N,N-dimethylethanolamine + S-adenosyl-L-methionine = 1,2-di-(9Z,12Z-octadecadienoyl)-sn-glycero-3-phosphocholine + S-adenosyl-L-homocysteine + H(+) [RHEA:70747]
  1,2-di-(9Z-octadecenoyl)-sn-glycero-3-phospho-N,N-dimethylethanolamine + S-adenosyl-L-methionine = 1,2-di-(9Z-octadecenoyl)-sn-glycero-3-phosphocholine + S-adenosyl-L-homocysteine + H(+) [RHEA:70623]
  1,2-di-(9Z,12Z-octadecadienoyl)-sn-glycero-3-phosphoethanolamine + S-adenosyl-L-methionine = 1,2-di-(9Z,12Z-octadecadienoyl)-sn-glycero-3-phospho-N-methylethanolamine + S-adenosyl-L-homocysteine + H(+) [RHEA:70739]
  1-hexadecanoyl-2-(4Z,7Z,10Z,13Z,16Z,19Z-docosahexaenoyl)-sn-glycero-3-phosphoethanolamine + S-adenosyl-L-methionine = 1-hexadecanoyl-2-(4Z,7Z,10Z,13Z,16Z,19Z-docosahexaenoyl)-sn-glycero-3-phospho-N-methylethanolamine + S-adenosyl-L-homocysteine + H(+) [RHEA:70763]
